Cell wall organisation > hemicellulose > arabinogalactan > modification
Vaccinium macrocarpon, MapMan bin assignment (PLAZA 5.0)

Identifier: 21.2.5.2
Parent bin: Cell wall organisation > hemicellulose > arabinogalactan
Child terms with annotated genes: Cell wall organisation > hemicellulose > arabinogalactan > modification > beta-1,3-galactosidase (GH43) (1)

Cell wall organisation > hemicellulose > arabinogalactan > modification > beta-1,3-galactosidase (GH43) (1):
- vmacro05410
